Type X secretion system in Hahella chejuensis KCTC 2396

Genome GCF_000012985.1 (Gammaproteobacteria); 2 of 6 orthologous groups present.

- ChiX, Type X secretion system peptidoglycan hydrolase component ChiX (COG6078): HCH_RS10240 (WP_011396141.1, 254 aa), HCH_RS20425 (WP_011398333.1, 127 aa)
- ChiZ, Type X secretion system outer membrane spanin ChiZ, Rz/Rz1 lysis system gene LysC (COG6080): HCH_RS34760 (WP_238384997.1, 70 aa)
Not found in this genome: ChiW (COG6077), ChiY (COG6079), LydA (COG6081), ZliS (COG3926)
